Selenocysteinyl-tRNA(Sec) biosynthesis in Spinactinospora alkalitolerans

Class: Aminoacyl-tRNA biosynthesis. Proteins placed by automatic annotation (unreviewed entries).

Sub-pathway: L-seryl-tRNA(Sec) from L-serine and tRNA(Sec)
Step 1 of 1: serine--tRNA ligase (EC 6.1.1.11). Genes: serS (HDA32_005943, A0A852U7G9)
  tRNA(Ser) + L-serine + ATP = L-seryl-tRNA(Ser) + AMP + diphosphate + H(+) [RHEA:12292]
  tRNA(Sec) + L-serine + ATP = L-seryl-tRNA(Sec) + AMP + diphosphate + H(+) [RHEA:42580]
